MapMan bin: Solute transport > carrier-mediated transport > MOP superfamily > lipid-linked oligosaccharide transporter (RFT)
Species: Carpinus fangiana
Database: MapMan bin assignment (PLAZA 5.0)
Identifier: 24.2.4.2
Parent bin: Solute transport > carrier-mediated transport > MOP superfamily

Genes assigned to this bin (2):
- Cfa025118
- Cfa008145
